glycolate and glyoxylate degradation II

Organism: Brassica rapa ssp. Pekinensis
Source: ChinesecabbageCyc enzyme list, placed on PMN pathways by enzyme name (computationally predicted pathway/genome database)

Reactions in order:
1. an oxidized electron carrier + glycolate => a reduced two electron carrier + glyoxylate (EC 1.1.99.14; GLYCOLATEDEHYDRO-RXN)
   enzyme: glycolate dehydrogenase, encoded by BRAA10G029250.3.5C, BRAA07G031970.3.5C, BRAA07G034320.3.5C, BRAA08G012230.3.5C
2. acetyl-CoA + H2O + glyoxylate => H+ + (S)-malate + coenzyme A (EC 2.3.3.9; MALSYN-RXN)
   enzyme: malate synthase A, encoded by BRAA03G010810.3.5C, BRAA09G039720.3.5C, BRAA02G001150.3.5C, BRAA02G029100.3.5C, BRAA03G001450.3.5C

Genes (9): BRAA10G029250.3.5C, BRAA07G031970.3.5C, BRAA07G034320.3.5C, BRAA08G012230.3.5C, BRAA03G010810.3.5C, BRAA09G039720.3.5C, BRAA02G001150.3.5C, BRAA02G029100.3.5C, BRAA03G001450.3.5C

Identifier: GLYOXDEG-PWY
Synonyms: glyoxylate degradation
Pathway class: Glycolate Degradation
Evidence in the reference record: experimental

Summary (from the reference record of this pathway):
General background: Glycolate as an intermediate of the photorespiration pathway as well as glyoxylate an compound involved in the glyoxylate cycle are compounds that can branch off from those pathways. Both compounds are recycled as carbon and energy source in the glycolate and glyoxylate degradation (this pathway) which channels the metabolism towards the TCA cycle II (plants and fungi), the central component of carbohydrate metabolism. About the pathway: The two reactions of this pathway are embedded in other pathways as well (see photorespiration, glyoxylate cycle). The first step is catalyzed by glycolate dehydrogenase, the enzyme that oxidizes glycolate and forms glyoxylate. It has not been ruled out that the enzyme might be involved in other catalytic activities in vivo as well [PMID 14966218]. The second step is carried out by malate synthase, one of the key enzymes in the glyoxylate cycle. The enzyme has been identified in Arabidopsis and shown to be partially dispensable for lipid utilization and gluconeogenesis in Arabidopsis seedlings [PMID 15272001]. Usually the enzyme participates in storage lipid mobilization in germinating seeds and seedlings of higher plants by catalyzing the condensation of glyoxylate and acetyl coenzyme A to form malate [PMID 2914930].
